Tyrosine metabolism in Flammeovirga pacifica WPAGA1
Subsystem of EMBL GEMs Flammeovirga pacifica WPAGA1, a genome-scale metabolic model of Flammeovirga pacifica WPAGA1. It holds 5 reactions and 3 genes.
The model file names no subsystems; reactions are grouped by the subsystem or pathway that their identifiers have in BiGG, VMH, KEGG or MetaCyc, so a group may be only a fragment of its pathway.

- 3-(4-Hydroxyphenyl)pyruvate + O2 → CO2 + Homogentisate in the cytosol. 4 Hydroxyphenylpyruvateoxygen oxidoreductase (EC 1.13.11.27), encoded by WP_044219112.1.
- O2 + Homogentisate → H+ + 4 Maleylacetoacetate in the cytosol. Homogentisateoxygen 1 2 oxidoreductase  decyclizing (EC 1.13.11.5), no gene assigned.
- 4 Maleylacetoacetate → 4 Fumarylacetoacetate in the cytosol. Maleylacetoacetate isomerase (EC 5.2.1.2), no gene assigned.
- H2O + 4 Fumarylacetoacetate → Acetoacetate + Fumarate + H+ in the cytosol. Fumarylacetoacetase (EC 3.7.1.2), encoded by WP_044226134.1.
- 2-Hydroxyhepta-2-4-dienedioate ⇌ 2-Oxohept-3-ene-1,7-dioate in the cytosol. 2-hydroxyhepta-2,4-diene-1,7-dioate isomerase, encoded by WP_044225290.1.